Organism: Chelydra serpentina. Proteins placed by automatic annotation (unreviewed entries).

Sub-pathway: isopentenyl diphosphate from (R)-mevalonate
Step 1 of 3: mevalonate kinase (EC 2.7.1.36). Genes: ENSCSRG00000018768.1 (A0A8C3TCC2)
  (R)-mevalonate + ATP = (R)-5-phosphomevalonate + ADP + H(+) [RHEA:17065]
Step 2 of 3: phosphomevalonate kinase (EC 2.7.4.2). Genes: ENSCSRG00000009265.1 (A0A8C3SE68)
  (R)-5-phosphomevalonate + ATP = (R)-5-diphosphomevalonate + ADP [RHEA:16341]

Pathway: isopentenyl diphosphate biosynthesis via mevalonate pathway (isoprenoid biosynthesis) in Chelydra serpentina.
